29 > 4 > 3 > 2 > 2 > 2
Solanum tuberosum, MapMan bin assignment (Mercator4 v7, UniTato)

Identifier: 29.4.3.2.2.2
Parent bin: 29 > 4 > 3 > 2 > 2

Genes assigned to this bin (4):
- Soltu.DM.03G011300
- Soltu.DM.05G026200
- Soltu.DM.09G005200
- Soltu.DM.11G004550
